Organism: Thermaurantimonas aggregans. Proteins placed by automatic annotation (unreviewed entries).

Sub-pathway: 1,4-dihydroxy-2-naphthoate from chorismate
Step 2 of 7: 2-succinyl-5-enolpyruvyl-6-hydroxy-3-cyclohexene-1-carboxylic-acid synthase (EC 2.2.1.9). Genes: menD (JCM31826_14240, A0A401XLR6)
  isochorismate + 2-oxoglutarate + H(+) = 5-enolpyruvoyl-6-hydroxy-2-succinyl-cyclohex-3-ene-1-carboxylate + CO2 [RHEA:25593]
Step 6 of 7: 1,4-dihydroxy-2-naphthoyl-CoA synthase (EC 4.1.3.36). Genes: menB (JCM31826_12750, A0A401XLB6)
  2-succinylbenzoyl-CoA + H(+) = 1,4-dihydroxy-2-naphthoyl-CoA + H2O [RHEA:26562]

Pathway: 1,4-dihydroxy-2-naphthoate biosynthesis (quinol/quinone metabolism) in Thermaurantimonas aggregans.
